One subsystem of EMBL GEMs Actinoplanes missouriensis 431, a genome-scale metabolic model of Actinoplanes missouriensis 431: 22 reactions and 28 genes.
The model file names no subsystems; reactions are grouped by the subsystem or pathway that their identifiers have in BiGG, VMH, KEGG or MetaCyc, so a group may be only a fragment of its pathway.

1. 3-deoxy-D-arabino-heptulosonate 7-phosphate synthetase, EC 2.5.1.54
   D-Erythrose 4-phosphate + H2O + Phosphoenolpyruvate → 2-Dehydro-3-deoxy-D-arabino-heptonate 7-phosphate + Phosphate  (cytosol)
   Genes: WP_014440631.1 or WP_014441586.1

2. 3-dehydroquinate synthase, EC 4.2.3.4
   2-Dehydro-3-deoxy-D-arabino-heptonate 7-phosphate → 3-Dehydroquinate + Phosphate  (cytosol)
   Genes: WP_014443330.1 or WP_014446330.1

3. 3-dehydroquinate dehydratase, irreversible, EC 4.2.1.10
   3-Dehydroquinate → 3-Dehydroshikimate + H2O  (cytosol)
   Genes: WP_014446329.1

4. Shikimate dehydrogenase, EC 1.1.1.282
   3-Dehydroshikimate + H+ + NADPH ⇌ NADP+ + Shikimate  (cytosol)
   Genes: WP_014446336.1 or WP_014446773.1

5. Shikimate kinase, EC 2.7.1.71
   ATP + Shikimate → ADP + H+ + Shikimate 5-phosphate  (cytosol)
   Genes: WP_014446333.1

6. 3-phosphoshikimate 1-carboxyvinyltransferase, EC 2.5.1.19
   Phosphoenolpyruvate + Shikimate 5-phosphate ⇌ 5-O-(1-Carboxyvinyl)-3-phosphoshikimate + Phosphate  (cytosol)
   Genes: WP_051042281.1

7. Chorismate synthase, EC 4.2.3.5
   5-O-(1-Carboxyvinyl)-3-phosphoshikimate → Chorismate + Phosphate  (cytosol)
   Genes: WP_014446334.1

8. Anthranilate synthase, EC 4.1.3.27
   Chorismate + L-Glutamine → Anthranilate + L-Glutamate + H+ + Pyruvate  (cytosol)
   Genes: WP_014441679.1 or WP_014447080.1

9. Anthranilate phosphoribosyltransferase, EC 2.4.2.18
   Anthranilate + 5-Phospho-alpha-D-ribose 1-diphosphate → Diphosphate + N-(5-Phospho-D-ribosyl)anthranilate  (cytosol)
   Genes: WP_014441535.1

10. Phosphoribosylanthranilate isomerase (irreversible), EC 5.3.1.24
   N-(5-Phospho-D-ribosyl)anthranilate → 1-(2-Carboxyphenylamino)-1-deoxy-D-ribulose 5-phosphate  (cytosol)
   Genes: WP_014441664.1

11. Indole-3-glycerol-phosphate synthase, EC 4.1.1.48
   1-(2-Carboxyphenylamino)-1-deoxy-D-ribulose 5-phosphate + H+ → C'-(3-Indolyl)-glycerol 3-phosphate + CO2 + H2O  (cytosol)
   Genes: WP_014441682.1

12. Tryptophan synthase (indoleglycerol phosphate), EC 4.2.1.20
   C'-(3-Indolyl)-glycerol 3-phosphate + L-Serine → Glyceraldehyde 3-phosphate + H2O + L-Tryptophan  (cytosol)
   Genes: WP_014440484.1 or (WP_014440484.1 and WP_014440485.1) or (WP_014440485.1 and WP_014441683.1) or (WP_014441683.1 and WP_041829614.1)

13. Tryptophanase (L-tryptophan), EC 4.1.99.1
   H2O + L-Tryptophan ⇌ Indole + Ammonium + Pyruvate  (cytosol)
   Genes: WP_014442374.1

14. Tryptophan synthase (indole), EC 4.2.1.20
   Indole + L-Serine → H2O + L-Tryptophan  (cytosol)
   Genes: WP_014440484.1 or (WP_014441683.1 and WP_041829614.1)

15. Tryptophan synthase (indoleglycerol phosphate), EC 4.2.1.20
   C'-(3-Indolyl)-glycerol 3-phosphate → Glyceraldehyde 3-phosphate + Indole  (cytosol)
   Genes: WP_014441683.1 and WP_041829614.1

16. Phenylalanine transaminase, EC 2.6.1.9
   2-Oxoglutarate + L-Phenylalanine ⇌ L-Glutamate + Phenylpyruvate  (cytosol)
   Genes: WP_014441670.1 or WP_014443996.1 or WP_014448117.1 or WP_014448216.1 or WP_083888762.1

17. Tyrosine transaminase, EC 2.6.1.1, 2.6.1.5, 2.6.1.57
   2-Oxoglutarate + L-Tyrosine ⇌ 3-(4-Hydroxyphenyl)pyruvate + L-Glutamate  (cytosol)
   Genes: WP_014441670.1 or WP_014443996.1 or WP_014448117.1 or WP_083888762.1

18. Indolepyruvate ferredoxin oxidoreductase (phenylpyvurate)
   CoA + Phenylpyruvate + Ferredoxin (oxidized form 4:2) ⇌ CO2 + H+ + Phenylacetyl-CoA + Ferredoxin (reduced form 4:2)  (cytosol)

19. Chorismate mutase, EC 5.4.99.5
   Chorismate → Prephenate  (cytosol)

20. Prephenate dehydrogenase, EC 1.3.1.12
   NAD+ + Prephenate → 3-(4-Hydroxyphenyl)pyruvate + CO2 + NADH  (cytosol)
   Genes: WP_083888867.1

21. Prephenate dehydratase, EC 4.2.1.91
   H+ + Prephenate → CO2 + H2O + Phenylpyruvate  (cytosol)
   Genes: WP_014448149.1

22. Indole 3 pyruvate decarboxylase, EC 4.1.1.74
   H+ + Indolepyruvate ⇌ CO2 + Indole 3 acetaldehyde  (cytosol)
   Genes: WP_014441839.1

Genes: WP_014441535.1, WP_014441679.1, WP_014447080.1, WP_014446334.1, WP_014440631.1, WP_014441586.1, WP_014443330.1, WP_014446330.1, WP_014446329.1, WP_014441682.1, WP_014441839.1, WP_014441670.1, WP_014443996.1, WP_014448117.1, WP_014448216.1, WP_083888762.1, WP_083888867.1, WP_014448149.1, WP_014441664.1, WP_051042281.1, WP_014446336.1, WP_014446773.1, WP_014446333.1, WP_014442374.1, WP_014440484.1, WP_014440485.1, WP_014441683.1, WP_041829614.1

Subsystem: Tyrosine, Tryptophan, and Phenylalanine Metabolism